Lysinibacillus sp. JNUCC-52
===========================

Carbohydrate-active enzymes of this genome, by CAZy family (locus or protein name [GenBank protein]).
Taxonomy ID: 2792480
Lineage: cellular organisms; Bacteria; Bacillati; Bacillota; Bacilli; Caryophanales; Bacillaceae; Lysinibacillus; unclassified Lysinibacillus
Glycoside Hydrolases (GH) in 13 proteins; GlycosylTransferases (GT) in 22 proteins; Polysaccharide Lyases (PL) in 1 proteins; Carbohydrate Esterases (CE) in 10 proteins; Carbohydrate-Binding Modules (CBM) in 17 proteins

GH13 (1): JNUCC52_10115 [QPQ37239.1]
GH18 (1): JNUCC52_06555 [QPQ36581.1]
GH23 (1): JNUCC52_10020 [QPQ37631.1]
GH24 (1): JNUCC52_03270 [QPQ35962.1]
GH73 (1): JNUCC52_10515 [QPQ37309.1]
GH73+CBM50 (1): JNUCC52_04115 [QPQ36121.1]
GH126 (1): JNUCC52_18220 [QPQ37735.1]
GH151 (1): JNUCC52_11535 [QPQ37499.1]
GH170 (1): JNUCC52_20805 [QPQ34950.1]
GHnc (1): JNUCC52_22955 [QPQ35348.1]
GT2 (6): JNUCC52_02120 [QPQ35753.1]; JNUCC52_07990 [QPQ36841.1]; JNUCC52_18235 [QPQ34510.1]; JNUCC52_17445 [QPQ34363.1]; JNUCC52_12930 [QPQ33598.1]; JNUCC52_10645 [QPQ37332.1]
GT4 (5): JNUCC52_08000 [QPQ36843.1]; JNUCC52_08005 [QPQ36844.1]; JNUCC52_18125 [QPQ34494.1]; JNUCC52_10500 [QPQ37306.1]; JNUCC52_05870 (BshA) [QPQ36452.1]
GT26 (1): JNUCC52_10720 [QPQ37346.1]
GT28 (1): JNUCC52_01745 [QPQ35683.1]
GT51 (4): JNUCC52_18515 [QPQ34559.1]; JNUCC52_05435 [QPQ36371.1]; JNUCC52_11155 [QPQ37429.1]; JNUCC52_19315 [QPQ34670.1]
GT119 (4): JNUCC52_15820 [QPQ34086.1]; JNUCC52_08985 (FtsW) [QPQ37031.1]; JNUCC52_09185 [QPQ37071.1]; JNUCC52_11335 [QPQ37651.1]
GTnc (1): JNUCC52_11630 [QPQ33382.1]
PL9 (1): JNUCC52_11285 [QPQ37453.1]
CE4 (8): JNUCC52_16880 [QPQ34275.1]; JNUCC52_00555 [QPQ35470.1]; JNUCC52_15065 [QPQ33948.1]; JNUCC52_03325 [QPQ35973.1]; JNUCC52_11740 [QPQ37655.1]; JNUCC52_03450 [QPQ35997.1]; JNUCC52_11420 [QPQ37478.1]; JNUCC52_02130 [QPQ35755.1]
CE9 (2): JNUCC52_04830 (NagA) [QPQ36257.1]; JNUCC52_20760 (NagA) [QPQ34943.1]
CBM32+CBM32+CBM51+CBM51+CBM51 (1): JNUCC52_18045 [QPQ34479.1]
CBM40+GH33 (1): JNUCC52_07750 [QPQ36798.1]
CBM50 (7): JNUCC52_02880 [QPQ35892.1]; JNUCC52_05090 [QPQ36308.1]; JNUCC52_13770 [QPQ33724.1]; JNUCC52_06105 [QPQ36498.1]; JNUCC52_05700 [QPQ36420.1]; JNUCC52_20600 [QPQ34914.1]; JNUCC52_20030 [QPQ34804.1]
CBM50+CBM50 (4): JNUCC52_13865 [QPQ33740.1]; JNUCC52_14140 [QPQ33791.1]; JNUCC52_10475 [QPQ37301.1]; JNUCC52_11965 [QPQ33446.1]
CBM50+CBM50+CBM50+GH18 (1): JNUCC52_19715 [QPQ34746.1]
CBM50+CBM50+GH18 (1): JNUCC52_16115 [QPQ34130.1]